Pathway: Riboflavin metabolism - Girardinichthys multiradiatus (darkedged splitfin)
KEGG pathway gmu00740
Organism: Girardinichthys multiradiatus (darkedged splitfin) (Eukaryotes > Animals > Fishes > other Teleostei)
Derived from the reference map by orthology, which does not show that the pathway is active here.
Class: Metabolism > Metabolism of cofactors and vitamins

[Reactions]
- Riboflavin => FMN. ATP + Riboflavin <=> ADP + FMN (R00549, EC 2.7.1.26). Catalysed by riboflavin kinase: rfk (124877299).
- FMN => FAD. ATP + FMN <=> Diphosphate + FAD (R00161, EC 2.7.7.2). Catalysed by FAD synthetase: flad1 (124866308).
- FMN => Riboflavin. FMN + H2O <=> Riboflavin + Orthophosphate (R00548, EC 3.1.3.2). Catalysed by tartrate-resistant acid phosphatase type 5: acp5a (124867925); low molecular weight phosphotyrosine protein phosphatase: acp1 (124881495); lysosomal acid phosphatase: acp2 (124861220).
- Riboflavin => Reduced riboflavin. Reduced riboflavin + NADP+ <=> Riboflavin + NADPH + H+ (R05707, EC 1.5.1.30). Catalysed by biliverdin reductase / flavin reductase: blvrb (124883659).
- FAD => FMN. FAD + H2O <=> AMP + FMN (R00160, EC 3.6.1.9). Catalysed by ectonucleotide pyrophosphatase/phosphodiesterase family member 1/3: 124879231, enpp1 (124881866).
- FAD => FADH2. FAD + NADPH + H+ <=> FADH2 + NADP+ (R09520, EC 1.5.1.30). Catalysed by biliverdin reductase / flavin reductase: blvrb.
